Organism: Punica granatum
Source: MapMan bin assignment (PLAZA 5.0)

Genes assigned to this bin (1):
- PGR004G1558

MapMan bin: Photosynthesis > photophosphorylation > photosystem II > photosynthetic acclimation > regulatory phosphorylation > protein kinase (STN8)
Identifier: 1.1.1.5.1.2
Parent bin: Photosynthesis > photophosphorylation > photosystem II > photosynthetic acclimation > regulatory phosphorylation
